A KEGG organism pathway
Organism: Spiroplasma gladiatoris (Prokaryotes > Bacteria > Mycoplasmatota > Spiroplasma)
Projected from a reference pathway through KEGG orthologs, so not all of it need apply to this organism.
Only part of this genome's gene assignments is listed here.

[Genes]
  dnaC (SGLAD_v1c00250): replicative DNA helicase [K02314; EC 5.6.2.3]
  dnaG (SGLAD_v1c06950): DNA primase [K02316; EC 2.7.7.101]
  polA (SGLAD_v1c08450): DNA polymerase I [K02335; EC 2.7.7.7]
  dnaE (SGLAD_v1c08460): DNA polymerase III subunit alpha [K02337; EC 2.7.7.7]
  dnaN (SGLAD_v1c00020): DNA polymerase III subunit beta [K02338; EC 2.7.7.7]
  holA (SGLAD_v1c05190): DNA polymerase III subunit delta [K02340; EC 2.7.7.7]
  holB (SGLAD_v1c00100): DNA polymerase III subunit delta' [K02341; EC 2.7.7.7]
  dnaX (SGLAD_v1c00070): DNA polymerase III subunit gamma/tau [K02343; EC 2.7.7.7]
  dnaB (SGLAD_v1c08430): replication initiation and membrane attachment protein [K03346]
  SGLAD_v1c04760: hypothetical protein [K03546]
  ruvA (SGLAD_v1c04800): holliday junction DNA helicase RuvA [K03550]
  ruvB (SGLAD_v1c04810): holliday junction DNA helicase RuvB [K03551; EC 5.6.2.4]
  recA (SGLAD_v1c03120): recombination protein RecA [K03553]
  recD (SGLAD_v1c04700): exodeoxyribonuclease V alpha subunit [K03581; EC 3.1.11.5]
  recD (SGLAD_v1c06480): exodeoxyribonuclease V alpha subunit [K03581; EC 3.1.11.5]
  recO (SGLAD_v1c06970): DNA repair protein RecO (recombination protein O) [K03584]
  pcrA (SGLAD_v1c01210): ATP-dependent DNA helicase UvrD/PcrA/SRS2 [K03657; EC 5.6.2.4]
  recU (SGLAD_v1c03090): recombination protein U [K03700]
  polC (SGLAD_v1c07080): DNA polymerase III subunit alpha, Gram-positive type [K03763; EC 2.7.7.7]
  recR (SGLAD_v1c00080): recombination protein RecR [K06187]
  dnaI (SGLAD_v1c08420): primosomal protein DnaI [K11144]

This pathway is Homologous recombination - Spiroplasma gladiatoris.
KEGG pathway sgq03440
Class: Genetic Information Processing > Replication and repair
